# Chromatin organisation > DNA homeostasis > DNA exonuclease (NEN)

Organism: Lotus japonicus
Source: MapMan bin assignment (MapMan store resource 543)

Genes assigned to this bin (2):
- lotjagi4g1v0250800
- lotjagi4g1v0400200

Identifier: 12.6.3
Parent bin: Chromatin organisation > DNA homeostasis
